Organism: Solemya elarraichensis gill symbiont. Proteins placed by automatic annotation (unreviewed entries).

Sub-pathway: glycolate from 2-phosphoglycolate
Step 1 of 1: phosphoglycolate phosphatase (EC 3.1.3.18). Genes: BOW52_00320 (A0A1T2LDC2)
  2-phosphoglycolate + H2O = glycolate + phosphate [RHEA:14369]

Pathway: glycolate biosynthesis (organic acid metabolism) in Solemya elarraichensis gill symbiont.
